Organism: Nitrincola iocasae. Proteins placed by automatic annotation (unreviewed entries).

Sub-pathway: sulfite from sulfate
Step 1 of 3: sulfate adenylyltransferase (EC 2.7.7.4). Genes: cysN (F5I99_10685, A0A5J6LEI3), cysD (F5I99_10680, A0A5J6LF26)
  sulfate + ATP + H(+) = adenosine 5'-phosphosulfate + diphosphate [RHEA:18133]

Pathway: hydrogen sulfide biosynthesis (sulfur metabolism) in Nitrincola iocasae.
